# RNA biosynthesis > RNA polymerase II-dependent transcription > transcription co-activation > MEDIATOR complex > tail module > component MED2/MED29/MED32

Organism: Lonicera japonica
Source: MapMan bin assignment (PLAZA 5.0)

Genes assigned to this bin (1):
- Lj5P199T42

Identifier: 15.3.4.4.3.1
Parent bin: RNA biosynthesis > RNA polymerase II-dependent transcription > transcription co-activation > MEDIATOR complex > tail module
